Pathway: Vitamin B6 metabolism - Sulfonitrofixus jiaomeiensis
KEGG pathway sji00750
Organism: Sulfonitrofixus jiaomeiensis (Prokaryotes > Bacteria > Campylobacterota > Sulfonitrofixus)
Projected from a reference pathway through KEGG orthologs, so not all of it need apply to this organism.
Only part of this genome's gene assignments is listed here.
Class: Metabolism > Metabolism of cofactors and vitamins

Reactions
- O-Phospho-4-hydroxy-L-threonine => 2-Amino-3-oxo-4-phosphonooxybutyrate. O-Phospho-4-hydroxy-L-threonine + NAD+ <=> 2-Amino-3-oxo-4-phosphonooxybutyrate + NADH + H+ (R05681, EC 1.1.1.262). Catalysed by 4-hydroxythreonine-4-phosphate dehydrogenase: pdxA (WCY20_06740).
- 2-Amino-3-oxo-4-phosphonooxybutyrate => 3-Amino-2-oxopropyl phosphate. 2-Amino-3-oxo-4-phosphonooxybutyrate <=> 3-Amino-2-oxopropyl phosphate + CO2 (R07406, EC 1.1.1.262). Catalysed by 4-hydroxythreonine-4-phosphate dehydrogenase: pdxA.
- O-Phospho-4-hydroxy-L-threonine => 4-Hydroxy-L-threonine. O-Phospho-4-hydroxy-L-threonine + H2O <=> 4-Hydroxy-L-threonine + Orthophosphate (R05086, EC 4.2.3.1). Catalysed by threonine synthase: thrC (WCY20_05435).
